Glycerol degradation via glycerol kinase pathway in Streptomyces calidiresistens

Class: Polyol metabolism. Proteins placed by automatic annotation (unreviewed entries).

Sub-pathway: sn-glycerol 3-phosphate from glycerol
Step 1 of 1: glycerol kinase (EC 2.7.1.30). Genes: glpK (FOE67_06005, A0A7W3T190)
  glycerol + ATP = sn-glycerol 3-phosphate + ADP + H(+) [RHEA:21644]
